Cobalamine/B12 biosynthesis in Bacteriovorax stolpii DSM 12778

Genome GCF_002872415.1 (Bdellovibrionota); 2 of 24 orthologous groups present.

- CobL, Precorrin-6B methylase 2 (COG2242; EC 2.1.1.132): C0V70_RS04520 (WP_102242681.1, 239 aa)
  precorrin-6B + 2 S-adenosyl-L-methionine = precorrin-8X + 2 S-adenosyl-L-homocysteine + CO2 + 3 H(+)
- PduO, Cob(II)alamin adenosyltransferase (COG2096; EC 2.5.1.17): C0V70_RS18470 (WP_102245340.1, 190 aa)
  (1) 2 cob(II)alamin + reduced [electron-transfer flavoprotein] + 2 ATP = 2 adenosylcob(III)alamin + 2 triphosphate + oxidized [electron-transfer flavoprotein] + 3 H(+). (2) 2 cob(II)yrinate a,c diamide + reduced [electron-transfer flavoprotein] + 2 ATP = 2 adenosylcob(III)yrinate a,c-diamide + 2 triphosphate + oxidized [electron-transfer flavoprotein] + 3 H(+)
Not found in this genome: CysG (COG0007), CobF (COG2243), CobJ (COG1010), CobM (COG2875), CobK (COG2099), CobL (COG2241), CobH (COG2082), CobB (COG1797), CobN (COG1429), CobT2 (COG4547), BtuR (COG2109), CobQ (COG1492), CbiB (COG1270), CobY (COG2266), CobU (COG2087), CobS (COG0368), CbiK (COG4822), SirB (COG2138), CbiG (COG2073), CbiD (COG1903), CobT (COG2038), CbiZ (COG1865)
